Organism: Eutrema salsugineum
Source: EsalsugineumCyc enzyme list, placed on PMN pathways by enzyme name (computationally predicted pathway/genome database)

Reaction steps:
1. castasterone + 3'-phosphoadenylyl-sulfate => a castasterone-sulfate + adenosine 3',5'-bisphosphate (EC 2.8.2)
   enzyme: castasterone sulfotransferase, encoded by THHALV10023962M.G
2. brassinolide + 3'-phosphoadenylyl-sulfate => a brassinolide sulfate + adenosine 3',5'-bisphosphate (EC 2.8.2)
   enzyme: brassinolide sulfotransferase, encoded by THHALV10023962M.G
3. brassinolide + UDP-α-D-glucose => brassinolide-23-O-glucoside + UDP + H+ (EC 2.4.1)
   no enzyme is linked to this step in the database
4. castasterone + UDP-α-D-glucose => castasterone-23-O-glucoside + UDP + H+ (EC 2.4.1)
   no enzyme is linked to this step in the database
5. brassinolide + dioxygen + a reduced two electron carrier => 26-hydroxybrassinolide + H2O + an oxidized electron carrier
   enzyme: brassinolide C-26 hydroxylase, encoded by THHALV10018414M.G, THHALV10013260M.G, THHALV10028574M.G, THHALV10005732M.G, THHALV10001401M.G, THHALV10003997M.G, THHALV10001402M.G
6. castasterone + dioxygen + a reduced two electron carrier => 26-hydroxycastasterone + H2O + an oxidized electron carrier (EC 1.14.14)
   enzyme: castasterone C-26 hydroxylase, encoded by THHALV10018414M.G, THHALV10013260M.G, THHALV10028574M.G, THHALV10005732M.G, THHALV10001401M.G, THHALV10003997M.G, THHALV10001402M.G

Genes (8): THHALV10023962M.G, THHALV10018414M.G, THHALV10013260M.G, THHALV10028574M.G, THHALV10005732M.G, THHALV10001401M.G, THHALV10003997M.G, THHALV10001402M.G

The pathway described above is: brassinosteroids inactivation

Identifier: PWY-6546
Pathway class: Metabolite Inactivation; Metabolic Clusters; Plant Hormone Degradation
Linked pathways: brassinolide -> brassinosteroid biosynthesis II -> brassinosteroid biosynthesis I; castasterone -> brassinosteroid biosynthesis II -> brassinosteroid biosynthesis I
Evidence in the reference record: experimental
References: PMID 14605216, 16214889

Summary (from the reference record of this pathway):
Brassinosteroids (BR) are growth-promoting plant hormones. Brassinolide is the most active BR, whereas 26-hydroxybrassinolide is an inactive hormone [PMID 14605216]. Two CYP450s have been identified in Arabidopsis to inactivate BR, however via different biochemical mechanisms. CYP734A1 (previously called CYP72B1) was shown, biochemically and genetically, to be a C-26 hydroxylase that inactivates BR by converting brassinolide and castasteron to 26-hydroxybrassinolide and 26-hydroxycastasterone, respectively [PMID 14605216]. CYP72C1 is a homolog of CYP734A1. Although metabolite analysis of CYP72C1 over-expression mutant indicated that brassinolide, castasterone, 6-deoxocastasterone, 3-dehydro-6-deoxoteasterone, 6-deoxotyphasterol and typhasterol are all potential substrates of CYP72C1, no corresponding C-26 hydroxylation products was found [PMID 15773851]. The mode of action for CYP72C1 is unclear. In addition to 26-hydroxylation, BR may be inactivated by 23-O-glucosulation. Over-expression of the Arabidopsis UDP-glucosyltransferase UGT73C5 in Arabidopsis plants led to BR-deficient phenotypes. Feeding the UGT73C5-overexpressing plants with castasterone (CS) and brassinolide (BL) caused a two orders of magnitude increase of 23-O-glucosides of CS and BL. The results suggested a role of glucosylation by UGT73C5 in BR homeostasis [PMID 16214889]. A brassinosteroid sulfotransferase activity was also found in Arabidopsis which indicating another possible route of BR-inactivation [PMID 17039368].
